D-alanine biosynthesis in Thioclava dalianensis

Class: Amino-acid biosynthesis. Proteins placed by automatic annotation (unreviewed entries).

Sub-pathway: D-alanine from L-alanine
Step 1 of 1: alanine racemase (EC 5.1.1.1). Genes: DL1_06400 (A0A074THR6)
  L-alanine = D-alanine [RHEA:20249]
